DTMP biosynthesis via salvage pathway in Halomonas binhaiensis

Class: Pyrimidine metabolism. Proteins placed by automatic annotation (unreviewed entries).

Sub-pathway: dTMP from thymine
Step 1 of 2: thymidine phosphorylase (EC 2.4.2.4); pyrimidine-nucleoside phosphorylase (EC 2.4.2.2). Genes: deoA (E4T21_13645, A0A5C1NGZ0)
  thymidine + phosphate = 2-deoxy-alpha-D-ribose 1-phosphate + thymine [RHEA:16037]
